Organism: Amphilophus citrinellus. Proteins placed by automatic annotation (unreviewed entries).

Member: 3-hydroxyacyl-[acyl-carrier-protein] dehydratase (EC 4.2.1.59); 3-oxoacyl-[acyl-carrier-protein] reductase (EC 1.1.1.100); beta-ketoacyl-[acyl-carrier-protein] synthase I (EC 2.3.1.41); [acyl-carrier-protein] S-malonyltransferase (EC 2.3.1.39); enoyl-[acyl-carrier-protein] reductase (NADPH, Re-specific) (EC 1.3.1.39); enoyl-[acyl-carrier-protein] reductase (EC 1.3.1.104); oleoyl-[acyl-carrier-protein] hydrolase (EC 3.1.2.14); [acyl-carrier-protein] S-acetyltransferase (EC 2.3.1.38). Genes: ENSACIG00000003884.1 (A0A3Q0R503)
  a (3R)-hydroxyacyl-[ACP] = a (2E)-enoyl-[ACP] + H2O [RHEA:13097]
  (3R)-hydroxydecanoyl-[ACP] = (2E)-decenoyl-[ACP] + H2O [RHEA:41860]
  a (3R)-hydroxyacyl-[ACP] + NADP(+) = a 3-oxoacyl-[ACP] + NADPH + H(+) [RHEA:17397]
  a fatty acyl-[ACP] + malonyl-[ACP] + H(+) = a 3-oxoacyl-[ACP] + holo-[ACP] + CO2 [RHEA:22836]
  holo-[ACP] + malonyl-CoA = malonyl-[ACP] + CoA [RHEA:41792]
  hexanoyl-[ACP] + malonyl-[ACP] + H(+) = 3-oxooctanoyl-[ACP] + holo-[ACP] + CO2 [RHEA:41836]
  tetradecanoyl-[ACP] + malonyl-[ACP] + H(+) = 3-oxohexadecanoyl-[ACP] + holo-[ACP] + CO2 [RHEA:41900]
  octanoyl-[ACP] + malonyl-[ACP] + H(+) = 3-oxodecanoyl-[ACP] + holo-[ACP] + CO2 [RHEA:41852]
  decanoyl-[ACP] + malonyl-[ACP] + H(+) = 3-oxododecanoyl-[ACP] + holo-[ACP] + CO2 [RHEA:41868]
  dodecanoyl-[ACP] + malonyl-[ACP] + H(+) = 3-oxotetradecanoyl-[ACP] + holo-[ACP] + CO2 [RHEA:41884]
  butanoyl-[ACP] + malonyl-[ACP] + H(+) = 3-oxohexanoyl-[ACP] + holo-[ACP] + CO2 [RHEA:41820]
  a 2,3-saturated acyl-[ACP] + NADP(+) = a (2E)-enoyl-[ACP] + NADPH + H(+) [RHEA:22564]
  (3R)-hydroxyhexadecanoyl-[ACP] = (2E)-hexadecenoyl-[ACP] + H2O [RHEA:41908]
  3-oxooctanoyl-[ACP] + NADPH + H(+) = (3R)-hydroxyoctanoyl-[ACP] + NADP(+) [RHEA:41840]
  3-oxohexanoyl-[ACP] + NADPH + H(+) = (3R)-hydroxyhexanoyl-[ACP] + NADP(+) [RHEA:41824]
  hexadecanoyl-[ACP] + malonyl-[ACP] + H(+) = 3-oxooctadecanoyl-[ACP] + holo-[ACP] + CO2 [RHEA:41916]
  (3R)-hydroxybutanoyl-[ACP] = (2E)-butenoyl-[ACP] + H2O [RHEA:41808]
  (3R)-hydroxyhexanoyl-[ACP] = (2E)-hexenoyl-[ACP] + H2O [RHEA:41828]
  3-oxodecanoyl-[ACP] + NADPH + H(+) = (3R)-hydroxydecanoyl-[ACP] + NADP(+) [RHEA:41856]
  (3R)-hydroxytetradecanoyl-[ACP] = (2E)-tetradecenoyl-[ACP] + H2O [RHEA:41892]
  (3R)-hydroxydodecanoyl-[ACP] = (2E)-dodecenoyl-[ACP] + H2O [RHEA:41876]
  (3R)-hydroxyoctanoyl-[ACP] = (2E)-octenoyl-[ACP] + H2O [RHEA:41844]
  3-oxohexadecanoyl-[ACP] + NADPH + H(+) = (3R)-hydroxyhexadecanoyl-[ACP] + NADP(+) [RHEA:41904]
  (2E)-butenoyl-[ACP] + NADPH + H(+) = butanoyl-[ACP] + NADP(+) [RHEA:41812]
  3-oxobutanoyl-[ACP] + NADPH + H(+) = (3R)-hydroxybutanoyl-[ACP] + NADP(+) [RHEA:41804]
  (2E)-hexenoyl-[ACP] + NADPH + H(+) = hexanoyl-[ACP] + NADP(+) [RHEA:41832]
  (2E)-hexadecenoyl-[ACP] + NADPH + H(+) = hexadecanoyl-[ACP] + NADP(+) [RHEA:41912]
  hexadecanoyl-[ACP] + H2O = hexadecanoate + holo-[ACP] + H(+) [RHEA:41932]
  3-oxododecanoyl-[ACP] + NADPH + H(+) = (3R)-hydroxydodecanoyl-[ACP] + NADP(+) [RHEA:41872]
  holo-[ACP] + acetyl-CoA = acetyl-[ACP] + CoA [RHEA:41788]
  acetyl-[ACP] + malonyl-[ACP] + H(+) = 3-oxobutanoyl-[ACP] + holo-[ACP] + CO2 [RHEA:41800]
  3-oxotetradecanoyl-[ACP] + NADPH + H(+) = (3R)-hydroxytetradecanoyl-[ACP] + NADP(+) [RHEA:41888]
  (2E)-tetradecenoyl-[ACP] + NADPH + H(+) = tetradecanoyl-[ACP] + NADP(+) [RHEA:41896]
  tetradecanoyl-[ACP] + H2O = tetradecanoate + holo-[ACP] + H(+) [RHEA:30123]
  (2E)-decenoyl-[ACP] + NADPH + H(+) = decanoyl-[ACP] + NADP(+) [RHEA:41864]
  (2E)-dodecenoyl-[ACP] + NADPH + H(+) = dodecanoyl-[ACP] + NADP(+) [RHEA:41880]
  (2E)-octenoyl-[ACP] + NADPH + H(+) = octanoyl-[ACP] + NADP(+) [RHEA:41848]
  (3R)-hydroxyoctadecanoyl-[ACP] = (2E)-octadecenoyl-[ACP] + H2O [RHEA:41924]
  3-oxooctadecanoyl-[ACP] + NADPH + H(+) = (3R)-hydroxyoctadecanoyl-[ACP] + NADP(+) [RHEA:41920]
  (2E)-octadecenoyl-[ACP] + NADPH + H(+) = octadecanoyl-[ACP] + NADP(+) [RHEA:41928]
Member: very-long-chain 3-oxoacyl-CoA synthase (EC 2.3.1.199). Genes: ELOVL1 (A0A3Q0S0C0), ELOVL4 (A0A3Q0SCB6)
  a very-long-chain acyl-CoA + malonyl-CoA + H(+) = a very-long-chain 3-oxoacyl-CoA + CO2 + CoA [RHEA:32727]
Member: very-long-chain 3-oxoacyl-CoA synthase (EC 2.3.1.199). Genes: ELOVL6 (A0A3Q0QZH1)
  a very-long-chain acyl-CoA + malonyl-CoA + H(+) = a very-long-chain 3-oxoacyl-CoA + CO2 + CoA [RHEA:32727]
  hexadecanoyl-CoA + malonyl-CoA + H(+) = 3-oxooctadecanoyl-CoA + CO2 + CoA [RHEA:35315]
  (9Z)-octadecenoyl-CoA + malonyl-CoA + H(+) = 3-oxo-(11Z)-eicosenoyl-CoA + CO2 + CoA [RHEA:36511]
  (9Z,12Z)-octadecadienoyl-CoA + malonyl-CoA + H(+) = (11Z,14Z)-3-oxoicosa-11,14-dienoyl-CoA + CO2 + CoA [RHEA:36503]
  (9Z,12Z,15Z)-octadecatrienoyl-CoA + malonyl-CoA + H(+) = (11Z,14Z,17Z)-3-oxoeicosatrienoyl-CoA + CO2 + CoA [RHEA:36523]
  (9Z)-hexadecenoyl-CoA + malonyl-CoA + H(+) = 3-oxo-(11Z)-octadecenoyl-CoA + CO2 + CoA [RHEA:39675]
  tetradecanoyl-CoA + malonyl-CoA + H(+) = 3-oxohexadecanoyl-CoA + CO2 + CoA [RHEA:39167]
  dodecanoyl-CoA + malonyl-CoA + H(+) = 3-oxotetradecanoyl-CoA + CO2 + CoA [RHEA:60140]
Member: very-long-chain 3-oxoacyl-CoA synthase (EC 2.3.1.199). Genes: ELOVL6 (A0A3Q0S691)
  a very-long-chain acyl-CoA + malonyl-CoA + H(+) = a very-long-chain 3-oxoacyl-CoA + CO2 + CoA [RHEA:32727]
  hexadecanoyl-CoA + malonyl-CoA + H(+) = 3-oxooctadecanoyl-CoA + CO2 + CoA [RHEA:35315]
  tetradecanoyl-CoA + malonyl-CoA + H(+) = 3-oxohexadecanoyl-CoA + CO2 + CoA [RHEA:39167]
  dodecanoyl-CoA + malonyl-CoA + H(+) = 3-oxotetradecanoyl-CoA + CO2 + CoA [RHEA:60140]
Member: very-long-chain 3-oxoacyl-CoA synthase (EC 2.3.1.199). Genes: ELOVL6 (A0A3Q0S999)
  a very-long-chain acyl-CoA + malonyl-CoA + H(+) = a very-long-chain 3-oxoacyl-CoA + CO2 + CoA [RHEA:32727]
  hexadecanoyl-CoA + malonyl-CoA + H(+) = 3-oxooctadecanoyl-CoA + CO2 + CoA [RHEA:35315]
  dodecanoyl-CoA + malonyl-CoA + H(+) = 3-oxotetradecanoyl-CoA + CO2 + CoA [RHEA:60140]
  tetradecanoyl-CoA + malonyl-CoA + H(+) = 3-oxohexadecanoyl-CoA + CO2 + CoA [RHEA:39167]
Member: [acyl-carrier-protein] S-malonyltransferase (EC 2.3.1.39). Genes: ENSACIG00000001959.1 (A0A3Q0QW49), ENSACIG00000001979.1 (A0A3Q0QYK8), ENSACIG00000002257.1 (A0A3Q0QZU6)
  holo-[ACP] + malonyl-CoA = malonyl-[ACP] + CoA [RHEA:41792]
Member: very-long-chain (3R)-3-hydroxyacyl-CoA dehydratase (EC 4.2.1.134). Genes: ENSACIG00000003139.1 (A0A3Q0R127), ENSACIG00000003504.1 (A0A3Q0R5D7), ENSACIG00000016651.1 (A0A3Q0SEI7), ENSACIG00000016413.1 (A0A3Q0SHH7), ENSACIG00000021659.1 (A0A3Q0T1V2)
  a very-long-chain (3R)-3-hydroxyacyl-CoA = a very-long-chain (2E)-enoyl-CoA + H2O [RHEA:45812]
  (3R)-hydroxyhexadecanoyl-CoA = (2E)-hexadecenoyl-CoA + H2O [RHEA:39159]

Pathway: fatty acid biosynthesis (lipid metabolism) in Amphilophus citrinellus.
